AGORA2 Yokenella regensburgei ATCC 43003: Biotin metabolism
Organism: Yokenella regensburgei ATCC 43003
19 reactions and 11 genes.

1. 8-amino-7-oxononanoate synthase (AOXSr), EC 2.3.1.47
   L-alanine + H+ + Pimeloyl-CoA <=> 8-Amino-7-oxononanoate + CO2 + CoA  (cytosol)

2. adenosylmethionine-8-amino-7-oxononanoate transaminase (AMAOTr), EC 2.6.1.62
   8-Amino-7-oxononanoate + S-Adenosyl-L-methionine <=> S-Adenosyl-4-methylthio-2-oxobutanoate + 7,8-Diaminononanoate  (cytosol)
   Genes: 1002368.3.2425.peg

3. dethiobiotin synthase (DBTS), EC 6.3.3.3
   ATP + CO2 + 7,8-Diaminononanoate => ADP + Dethiobiotin + 3 H+ + phosphate  (cytosol)
   Genes: 1002368.3.2429.peg or 1002368.3.3196.peg

4. Biotin synthase (BTS4), EC 2.8.1.6
   S-Adenosyl-L-methionine + Dethiobiotin + Sulfur => Biotin + 5-Deoxyadenosine + H+ + L-methionine  (cytosol)
   Genes: 1002368.3.2426.peg

5. 8-amino-7-oxononanoate synthase (pimeloyl-ACP) (AOXSr2), EC 2.3.1.47
   L-alanine + H+ + Pimeloyl-ACP <=> 8-Amino-7-oxononanoate + acyl carrier protein + CO2  (cytosol)
   Genes: 1002368.3.peg.2427

6. Biotin sulfoxide reductase (BSORx), EC 1.-.-.-
   d-biotin d-sulfoxide + H+ + NADH => Biotin + H2O + NAD+  (cytosol)
   Genes: g.23117.CDS.1839

7. Biotin sulfoxide reductase (BSORy), EC 1.-.-.-
   d-biotin d-sulfoxide + H+ + NADPH => Biotin + H2O + NADP+  (cytosol)
   Genes: g.23117.CDS.1839

8. biotin-carboxyl-carrier-protein:carbon-dioxide ligase (ADP-forming) (BTNCLi)
   Holocarboxylase (biotin covalent bound to Lys residue of apoC) + ATP + Bicarbonate => ADP + Carboxybiotin-carboxyl-carrier protein + H+ + phosphate  (cytosol)
   Genes: g.23117.CDS.711 and g.23117.CDS.1315 and unknown gene and g.23117.CDS.1167

9. Biotinidase (Biotin) (BTND1), EC 3.5.1.12
   Biocytin + H2O => Biotin + L-lysine  (cytosol)
   Genes: g.23117.CDS.1119

10. Malonyl-CoA methyltransferase BioC (MALCOAMT), EC 2.1.1.197
   S-Adenosyl-L-methionine + Malonyl-CoA => S-Adenosyl-L-homocysteine + Malonyl-CoA methyl ester  (cytosol)

11. Malonyl-CoA condensation catalyzed by FabH (MALCOACD)
   H+ + Malonyl-[acyl-carrier protein] + Malonyl-CoA methyl ester => 3-ketoglutaryl-ACP methyl ester + CO2 + CoA  (cytosol)

12. 3-ketoacyl-ACP-reductase (FabG) (3OAACPR1)
   3-ketoglutaryl-ACP methyl ester + H+ + NADPH => 3-hydroxyglutaryl-ACP methyl ester + NADP+  (cytosol)

13. 3-hydroxyacyl-ACP-dehydratase (FabZ) (3HACPR1)
   3-hydroxyglutaryl-ACP methyl ester => Enoylglutaryl-ACP methyl ester + H2O  (cytosol)

14. Enoyl-ACP-reductase (FabI) (EACPR1)
   Enoylglutaryl-ACP methyl ester + H+ + NADPH => Glutaryl-ACP methyl ester + NADP+  (cytosol)

15. Glutaryl-ACP condensation catalyzed by FabB or FabF (GACPCD)
   Glutaryl-ACP methyl ester + H+ + Malonyl-[acyl-carrier protein] => 3-ketopimeloyl-ACP methyl ester + acyl carrier protein + CO2  (cytosol)

16. 3-ketoacyl-ACP-reductase (FabG) (3OAACPR2)
   3-ketopimeloyl-ACP methyl ester + H+ + NADPH => 3-hydroxypimeloyl-ACP methyl ester + NADP+  (cytosol)

17. 3-hydroxyacyl-ACP-dehydratase (FabZ) (3HACPR2)
   3-hydroxypimeloyl-ACP methyl ester => Enoylpimeloyl-ACP methyl ester + H2O  (cytosol)

18. Enoyl-ACP-reductase (FabI) (EACPR2)
   Enoylpimeloyl-ACP methyl ester + H+ + NADPH => NADP+ + Pimeloyl-ACP methyl ester  (cytosol)

19. Cleavage of ester from pimeloyl-ACP methyl ester (BioH) (PMACPME), EC 3.1.1.85
   H2O + Pimeloyl-ACP methyl ester => H+ + methanol + Pimeloyl-ACP  (cytosol)
   Genes: 1002368.3.977_5.peg